# Benzoate degradation - Cupriavidus metallidurans
KEGG pathway rme00362
Organism: Cupriavidus metallidurans (Prokaryotes > Bacteria > Betaproteobacteria > Cupriavidus)
Projected from a reference pathway through KEGG orthologs, so not all of it need apply to this organism.
Class: Metabolism > Xenobiotics biodegradation and metabolism

## Catechol meta-cleavage, catechol => acetyl-CoA / 4-methylcatechol => propanoyl-CoA (module M00569, complete in this genome)
Step 1: Catechol => 2-Hydroxymuconate semialdehyde. Catechol + Oxygen <=> 2-Hydroxymuconate semialdehyde (R00816, EC 1.13.11.2). Catalysed by catechol 2,3-dioxygenase: dmpB (Rmet_1324).
Step 2: 2-Hydroxymuconate semialdehyde => 2-Hydroxymuconate. 2-Hydroxymuconate semialdehyde + NAD+ + H2O <=> 2-Hydroxymuconate + NADH + H+ (R02762, EC 1.2.1.85). Catalysed by aminomuconate-semialdehyde/2-hydroxymuconate-6-semialdehyde dehydrogenase: dmpC (Rmet_1322), amnC (Rmet_5206).
Step 3: 2-Hydroxymuconate <=> gamma-Oxalocrotonate (R03966, EC 5.3.2.6). Catalysed by 4-oxalocrotonate tautomerase: Rmet_0808, nahJ (Rmet_1317), Rmet_3080.
Step 4: gamma-Oxalocrotonate => 2-Hydroxy-2,4-pentadienoate. gamma-Oxalocrotonate <=> 2-Hydroxy-2,4-pentadienoate + CO2 (R02602, EC 4.1.1.77). Catalysed by 2-oxo-3-hexenedioate decarboxylase: dmpH (Rmet_1318), amnE (Rmet_5210).
* Alternative to steps 2-4: 2-Hydroxymuconate semialdehyde => 2-Hydroxy-2,4-pentadienoate. 2-Hydroxy-2,4-pentadienoate + Formate <=> 2-Hydroxymuconate semialdehyde + H2O (R02604, EC 3.7.1.9). Catalysed by 2-hydroxymuconate-semialdehyde hydrolase: Rmet_1306.
Step 5: 2-Hydroxy-2,4-pentadienoate => 4-Hydroxy-2-oxopentanoate. 2-Hydroxy-2,4-pentadienoate + H2O <=> 4-Hydroxy-2-oxopentanoate (R02601, EC 4.2.1.80). Catalysed by 2-keto-4-pentenoate hydratase: mhpD (Rmet_5207); 2-oxopent-4-enoate/cis-2-oxohex-4-enoate hydratase: xylJ (Rmet_1321).
Step 6: 4-Hydroxy-2-oxopentanoate => Pyruvate + Acetaldehyde. Acetaldehyde + Pyruvate <=> 4-Hydroxy-2-oxopentanoate (R00750, EC 4.1.3.39). Catalysed by 4-hydroxy 2-oxovalerate aldolase: mhpE (Rmet_5209); 4-hydroxy-2-oxovalerate/4-hydroxy-2-oxohexanoate aldolase: bphI (Rmet_1319).
Step 7: Acetaldehyde <=> Acetyl-CoA. Acetaldehyde + CoA + NAD+ <=> Acetyl-CoA + NADH + H+ (R00228, EC 1.2.1.10). Catalysed by acetaldehyde dehydrogenase: mhpF (Rmet_5208); acetaldehyde/propanal dehydrogenase: mhpF (Rmet_1320).
Step 8: New starting compound: 4-Methylcatechol => 2-Hydroxy-5-methyl-cis,cis-muconic semialdehyde. 4-Methylcatechol + Oxygen <=> 2-Hydroxy-5-methyl-cis,cis-muconic semialdehyde (R05295, EC 1.13.11.2). Catalysed by catechol 2,3-dioxygenase: dmpB.
Step 9: 2-Hydroxy-5-methyl-cis,cis-muconic semialdehyde => 2-Hydroxy-5-methyl-cis,cis-muconate. 2-Hydroxy-5-methyl-cis,cis-muconic semialdehyde + NAD+ + H2O <=> 2-Hydroxy-5-methyl-cis,cis-muconate + NADH + H+ (R05353, EC 1.2.1.85). Catalysed by aminomuconate-semialdehyde/2-hydroxymuconate-6-semialdehyde dehydrogenase: dmpC, amnC.
Step 10: 2-Hydroxy-5-methyl-cis,cis-muconate <=> 2-Oxo-5-methyl-cis-muconate (R05389, EC 5.3.2.6). Catalysed by 4-oxalocrotonate tautomerase: Rmet_0808, nahJ, Rmet_3080.
Step 11: 2-Oxo-5-methyl-cis-muconate => 2-Hydroxy-cis-hex-2,4-dienoate. 2-Oxo-5-methyl-cis-muconate <=> 2-Hydroxy-cis-hex-2,4-dienoate + CO2 (R05374, EC 4.1.1.77). Catalysed by 2-oxo-3-hexenedioate decarboxylase: dmpH, amnE.
* Alternative to steps 9-11: 2-Hydroxy-5-methyl-cis,cis-muconic semialdehyde => 2-Hydroxy-cis-hex-2,4-dienoate. 2-Hydroxy-5-methyl-cis,cis-muconic semialdehyde + H2O <=> Formate + 2-Hydroxy-cis-hex-2,4-dienoate (R05865, EC 3.7.1.9). Catalysed by 2-hydroxymuconate-semialdehyde hydrolase: Rmet_1306.
Step 12: 2-Hydroxy-cis-hex-2,4-dienoate => 4-Hydroxy-2-oxohexanoic acid. 2-Hydroxy-cis-hex-2,4-dienoate + H2O <=> 4-Hydroxy-2-oxohexanoic acid (R05864, EC 4.2.1.132). Catalysed by 2-oxopent-4-enoate/cis-2-oxohex-4-enoate hydratase: xylJ.
Step 13: 4-Hydroxy-2-oxohexanoic acid => Pyruvate + Propanal. Propanal + Pyruvate <=> 4-Hydroxy-2-oxohexanoic acid (R05298, EC 4.1.3.43). Catalysed by 4-hydroxy-2-oxovalerate/4-hydroxy-2-oxohexanoate aldolase: bphI.
Step 14: Propanal => Propanoyl-CoA. Propanal + NAD+ + CoA <=> Propanoyl-CoA + NADH + H+ (R09097, EC 1.2.1.87). Catalysed by acetaldehyde/propanal dehydrogenase: mhpF.

## Catechol ortho-cleavage, catechol => 3-oxoadipate (module M00568, complete in this genome)
Step 1: Catechol => cis,cis-Muconate. Catechol + Oxygen <=> cis,cis-Muconate (R00817, EC 1.13.11.1). Catalysed by catechol 1,2-dioxygenase: catA (Rmet_1781), catA (Rmet_4881).
Step 2: cis,cis-Muconate <=> (S)-5-Oxo-2,5-dihydrofuran-2-acetate (R06989, EC 5.5.1.1). Catalysed by muconate cycloisomerase: catB (Rmet_4878).
Step 3: (S)-5-Oxo-2,5-dihydrofuran-2-acetate <=> 2-Oxo-2,3-dihydrofuran-5-acetate (R06990, EC 5.3.3.4). Catalysed by muconolactone D-isomerase: catC2 (Rmet_4677), catC (Rmet_4877).
Step 4: 2-Oxo-2,3-dihydrofuran-5-acetate => 3-Oxoadipate. 2-Oxo-2,3-dihydrofuran-5-acetate + H2O <=> 3-Oxoadipate (R02991, EC 3.1.1.24). Catalysed by 3-oxoadipate enol-lactonase: Rmet_0084, catD2 (Rmet_4676), catD (Rmet_4875); 3-oxoadipate enol-lactonase / 4-carboxymuconolactone decarboxylase: pcaD (Rmet_4016).

## Benzene degradation, benzene => catechol (module M00548, complete in this genome)
Step 1: Benzene => Phenol. Benzene + Oxygen + NADH + H+ <=> Phenol + NAD+ + H2O (R10042, EC 1.14.13.244). Catalysed by phenol/toluene 2-monooxygenase (NADH) P3/A3: tomA3 (Rmet_1328), phyC (Rmet_1784); phenol/toluene 2-monooxygenase (NADH) P1/A1: tomA1 (Rmet_1330), phyA (Rmet_1786); phenol/toluene 2-monooxygenase (NADH) P2/A2: tomA2 (Rmet_1329), phyB (Rmet_1785); phenol/toluene 2-monooxygenase (NADH) P4/A4: tomA4 (Rmet_1327), phyD (Rmet_1783); phenol/toluene 2-monooxygenase (NADH) P5/A5: tomA5 (Rmet_1326), phyE (Rmet_1782); phenol/toluene 2-monooxygenase (NADH) P0/A0: tomA0 (Rmet_1331), Rmet_1787.
Step 2: Phenol => Catechol. Phenol + Oxygen + NADH + H+ <=> Catechol + NAD+ + H2O (R10043, EC 1.14.13.244). Catalysed by phenol/toluene 2-monooxygenase (NADH) P3/A3: tomA3, phyC; phenol/toluene 2-monooxygenase (NADH) P1/A1: tomA1, phyA; phenol/toluene 2-monooxygenase (NADH) P2/A2: tomA2, phyB; phenol/toluene 2-monooxygenase (NADH) P4/A4: tomA4, phyD; phenol/toluene 2-monooxygenase (NADH) P5/A5: tomA5, phyE; phenol/toluene 2-monooxygenase (NADH) P0/A0: tomA0, Rmet_1787.

## Further reactions
* 2-Hydroxycyclohexane-1-carbonyl-CoA => 2-Oxocyclohexane-1-carbonyl-CoA. 2-Hydroxycyclohexane-1-carbonyl-CoA + NAD+ <=> 2-Oxocyclohexane-1-carbonyl-CoA + NADH + H+ (R05582, EC 1.1.1.-). Catalysed by 2-hydroxycyclohexanecarboxyl-CoA dehydrogenase: Rmet_2604.
* Cyclohexane-1-carboxylate => trans-4-Hydroxycyclohexanecarboxylate. Cyclohexane-1-carboxylate + 2 Reduced ferredoxin + Oxygen + 2 H+ <=> trans-4-Hydroxycyclohexanecarboxylate + 2 Oxidized ferredoxin + H2O (R13327, EC 1.14.15.40). Catalysed by ferredoxin, 2Fe-2S: fdx (Rmet_1030).
* Benzene-1,2,4-triol => 3-Hydroxy-cis,cis-muconate. Benzene-1,2,4-triol + Oxygen <=> 3-Hydroxy-cis,cis-muconate (R04061, EC 1.13.11.37). Catalysed by hydroxyquinol 1,2-dioxygenase: Rmet_5062.
* 2-Maleylacetate => 3-Oxoadipate. 3-Oxoadipate + NAD+ <=> 2-Maleylacetate + NADH + H+ (R02988, EC 1.3.1.32). Catalysed by maleylacetate reductase: macA (Rmet_5063).
* 3-Oxoadipate => 3-Oxoadipyl-CoA. Succinyl-CoA + 3-Oxoadipate <=> Succinate + 3-Oxoadipyl-CoA (R02990, EC 2.8.3.6). Catalysed by 3-oxoadipate CoA-transferase, alpha subunit: Rmet_3667, atoD (Rmet_5059); 3-oxoadipate CoA-transferase, beta subunit: Rmet_3668, atoA1 (Rmet_5060).
* 3-Oxoadipyl-CoA => Succinyl-CoA + Acetyl-CoA. Succinyl-CoA + Acetyl-CoA <=> CoA + 3-Oxoadipyl-CoA (R00829, EC 2.3.1.16, 2.3.1.174). Catalysed by acetyl-CoA acyltransferase: fadA (Rmet_0387), atoB (Rmet_1853), paaE (Rmet_5156), Rmet_5432; 3-oxoadipyl-CoA thiolase: Rmet_3669.
* 2-Maleylacetate => 3-Oxoadipate. 3-Oxoadipate + NADP+ <=> 2-Maleylacetate + NADPH + H+ (R02989, EC 1.3.1.32). Catalysed by maleylacetate reductase: macA.
* 3,4-Dihydroxybenzoate => 3-Carboxy-cis,cis-muconate. 3,4-Dihydroxybenzoate + Oxygen <=> 3-Carboxy-cis,cis-muconate (R01631, EC 1.13.11.3). Catalysed by protocatechuate 3,4-dioxygenase, alpha subunit: pcaG (Rmet_4014); protocatechuate 3,4-dioxygenase, beta subunit: pcaH (Rmet_4013).
* 3-Carboxy-cis,cis-muconate => 2-Carboxy-2,5-dihydro-5-oxofuran-2-acetate. 2-Carboxy-2,5-dihydro-5-oxofuran-2-acetate <=> 3-Carboxy-cis,cis-muconate (R03307, EC 5.5.1.2). Catalysed by 3-carboxy-cis,cis-muconate cycloisomerase: pcaB (Rmet_4015).
* 2-Carboxy-2,5-dihydro-5-oxofuran-2-acetate <=> 2-Oxo-2,3-dihydrofuran-5-acetate. 2-Carboxy-2,5-dihydro-5-oxofuran-2-acetate <=> 2-Oxo-2,3-dihydrofuran-5-acetate + CO2 (R03470, EC 4.1.1.44). Catalysed by 3-oxoadipate enol-lactonase / 4-carboxymuconolactone decarboxylase: pcaD.
* Parapyruvate => Pyruvate. Parapyruvate <=> 2 Pyruvate (R00008, EC 4.1.3.17). Catalysed by 4-hydroxy-4-methyl-2-oxoglutarate aldolase: Rmet_4205, Rmet_4233.
* 4-Hydroxybenzoate <=> 3,4-Dihydroxybenzoate. 4-Hydroxybenzoate + Oxygen + NADPH + H+ <=> 3,4-Dihydroxybenzoate + NADP+ + H2O (R01298, EC 1.14.13.2). Catalysed by p-hydroxybenzoate 3-monooxygenase: pobA (Rmet_4018), pobA (Rmet_5490).
* 4-Hydroxybenzoyl-CoA => 4-Hydroxybenzoate. 4-Hydroxybenzoyl-CoA + H2O <=> 4-Hydroxybenzoate + CoA (R01301, EC 3.1.2.23). Catalysed by 4-hydroxybenzoyl-CoA thioesterase: Rmet_2197.
* Benzoyl-CoA => 2,3-Epoxy-2,3-dihydrobenzoyl-CoA. Benzoyl-CoA + NADPH + H+ + Oxygen <=> 2,3-Epoxy-2,3-dihydrobenzoyl-CoA + NADP+ + H2O (R09555, EC 1.14.13.208). Catalysed by benzoyl-CoA 2,3-epoxidase subunit A: boxA (Rmet_1220); benzoyl-CoA 2,3-epoxidase subunit B: boxB (Rmet_1221).
* 2,3-Epoxy-2,3-dihydrobenzoyl-CoA => 3,4-Didehydroadipyl-CoA semialdehyde. 2,3-Epoxy-2,3-dihydrobenzoyl-CoA + 2 H2O <=> 3,4-Didehydroadipyl-CoA semialdehyde + Formate (R09556, EC 4.1.2.44). Catalysed by benzoyl-CoA-dihydrodiol lyase: Rmet_1222.
* Pimeloyl-CoA => 6-Carboxyhex-2-enoyl-CoA. Pimeloyl-CoA + NAD+ <=> 6-Carboxyhex-2-enoyl-CoA + NADH + H+ (R05311, EC 1.3.1.62). Catalysed by pimeloyl-CoA dehydrogenase large subunit: Rmet_0944, Rmet_3803; pimeloyl-CoA dehydrogenase small subunit: Rmet_0945, Rmet_3804.
* 3-Hydroxypimeloyl-CoA => 3-Oxopimeloyl-CoA. 3-Hydroxypimeloyl-CoA + NAD+ <=> 3-Oxopimeloyl-CoA + NADH + H+ (R05305, EC 1.1.1.35). Catalysed by 3-hydroxyacyl-CoA dehydrogenase / enoyl-CoA hydratase / 3-hydroxybutyryl-CoA epimerase: Rmet_5511; 3-hydroxyacyl-CoA dehydrogenase: Rmet_0386, fadB (Rmet_1855), fadB (Rmet_4582), fadB1 (Rmet_5110).
* 3-Oxopimeloyl-CoA => Glutaryl-CoA. 3-Oxopimeloyl-CoA + CoA <=> Glutaryl-CoA + Acetyl-CoA (R05586, EC 2.3.1.16). Catalysed by acetyl-CoA acyltransferase: fadA, atoB, paaE, Rmet_5432.
* Glutaryl-CoA => Crotonoyl-CoA. Glutaryl-CoA + Electron-transferring flavoprotein <=> Crotonoyl-CoA + Reduced electron-transferring flavoprotein + CO2 (R02488, EC 1.3.8.6). Catalysed by glutaryl-CoA dehydrogenase: gcdH (Rmet_2653).
* Crotonoyl-CoA => (S)-3-Hydroxybutanoyl-CoA. (S)-3-Hydroxybutanoyl-CoA <=> Crotonoyl-CoA + H2O (R03026, EC 4.2.1.17). Catalysed by enoyl-CoA hydratase: paaF (Rmet_3162); 3-hydroxyacyl-CoA dehydrogenase / enoyl-CoA hydratase / 3-hydroxybutyryl-CoA epimerase: Rmet_5511.
* (S)-3-Hydroxybutanoyl-CoA => Acetoacetyl-CoA. (S)-3-Hydroxybutanoyl-CoA + NADP+ <=> Acetoacetyl-CoA + NADPH + H+ (R01976, EC 1.1.1.157). Catalysed by 3-hydroxybutyryl-CoA dehydrogenase: hbdA (Rmet_0212), paaH (Rmet_0974).
* Acetoacetyl-CoA => Acetyl-CoA. 2 Acetyl-CoA <=> CoA + Acetoacetyl-CoA (R00238, EC 2.3.1.16, 2.3.1.9). Catalysed by acetyl-CoA C-acetyltransferase: atoB, paaE, Rmet_5432, atoB (Rmet_0106), phaA (Rmet_1357), bktB (Rmet_1362), Rmet_3805, Rmet_4413, Rmet_5499, Rmet_5510, Rmet_5540; acetyl-CoA acyltransferase: fadA, atoB, paaE, Rmet_5432.
* Benzoate => Benzoyl-CoA. ATP + Benzoate + CoA <=> AMP + Diphosphate + Benzoyl-CoA (R01422, EC 6.2.1.25). Catalysed by benzoate-CoA ligase: bzdA (Rmet_1224).
* (1E)-4-Oxobut-1-ene-1,2,4-tricarboxylate => 4-Carboxy-4-hydroxy-2-oxoadipate. 4-Carboxy-4-hydroxy-2-oxoadipate <=> (1E)-4-Oxobut-1-ene-1,2,4-tricarboxylate + H2O (R04478, EC 4.2.1.83). Catalysed by 4-oxalmesaconate hydratase: ligJ (Rmet_3705); 4-oxalomesaconate hydratase: Rmet_4204.
* 4-Carboxy-4-hydroxy-2-oxoadipate <=> Oxaloacetate + Pyruvate (R00350, EC 4.1.3.17). Catalysed by 4-hydroxy-4-methyl-2-oxoglutarate aldolase: Rmet_4205, Rmet_4233.
* (1E)-4-Oxobut-1-ene-1,2,4-tricarboxylate <=> (1E,3E)-4-Hydroxybuta-1,3-diene-1,2,4-tricarboxylate (R07839, EC 5.3.2.8). Catalysed by 4-oxalomesaconate tautomerase: Rmet_3706.
* 3-Sulfocatechol => 2-Hydroxymuconate. 3-Sulfocatechol + Oxygen + H2O <=> 2-Hydroxymuconate + Sulfite (R07795, EC 1.13.11.2). Catalysed by catechol 2,3-dioxygenase: dmpB.
* Benzoate => (1R,6S)-1,6-Dihydroxycyclohexa-2,4-diene-1-carboxylate. Benzoate + NADH + H+ + Oxygen <=> (1R,6S)-1,6-Dihydroxycyclohexa-2,4-diene-1-carboxylate + NAD+ (R05621, EC 1.14.12.10). Catalysed by benzoate/toluate 1,2-dioxygenase subunit alpha: benA (Rmet_4882); benzoate/toluate 1,2-dioxygenase subunit beta: benB (Rmet_4883); benzoate/toluate 1,2-dioxygenase reductase component: benC (Rmet_4884).
* (1R,6S)-1,6-Dihydroxycyclohexa-2,4-diene-1-carboxylate => Catechol. (1R,6S)-1,6-Dihydroxycyclohexa-2,4-diene-1-carboxylate + NAD+ <=> Catechol + NADH + CO2 + H+ (R00813, EC 1.3.1.25). Catalysed by dihydroxycyclohexadiene carboxylate dehydrogenase: benD (Rmet_4885).
* Benzoate => (1R,6S)-1,6-Dihydroxycyclohexa-2,4-diene-1-carboxylate. Benzoate + NADPH + H+ + Oxygen <=> (1R,6S)-1,6-Dihydroxycyclohexa-2,4-diene-1-carboxylate + NADP+ (R05622, EC 1.14.12.10). Catalysed by benzoate/toluate 1,2-dioxygenase subunit alpha: benA; benzoate/toluate 1,2-dioxygenase subunit beta: benB; benzoate/toluate 1,2-dioxygenase reductase component: benC.

## Modules complete in this genome
* Benzene degradation, benzene => catechol (M00548)
* Benzoate degradation, benzoate => catechol / methylbenzoate => methylcatechol (M00551)
* Catechol ortho-cleavage, catechol => 3-oxoadipate (M00568)
* Catechol meta-cleavage, catechol => acetyl-CoA / 4-methylcatechol => propanoyl-CoA (M00569)
